Organism: Candidatus Endomicrobiellum trichonymphae. Proteins placed by automatic annotation (unreviewed entries).

Sub-pathway: thiamine phosphate from 4-amino-2-methyl-5-diphosphomethylpyrimidine and 4-methyl-5-(2-phosphoethyl)-thiazole
Step 1 of 1: thiamine phosphate synthase (EC 2.5.1.3). Genes: thiE (TGRD_369, B1H024), thiE (ATZ36_03040, A0A1E5IKN1), thiE (ATZ36_15820, A0A1E5ILG6)
  2-[(2R,5Z)-2-carboxy-4-methylthiazol-5(2H)-ylidene]ethyl phosphate + 4-amino-2-methyl-5-(diphosphooxymethyl)pyrimidine + 2 H(+) = thiamine phosphate + CO2 + diphosphate [RHEA:47844]
  2-(2-carboxy-4-methylthiazol-5-yl)ethyl phosphate + 4-amino-2-methyl-5-(diphosphooxymethyl)pyrimidine + 2 H(+) = thiamine phosphate + CO2 + diphosphate [RHEA:47848]
  4-methyl-5-(2-phosphooxyethyl)-thiazole + 4-amino-2-methyl-5-(diphosphooxymethyl)pyrimidine + H(+) = thiamine phosphate + diphosphate [RHEA:22328]
Step 1 of 1: thiamine phosphate synthase (EC 2.5.1.3). Genes: thiE (ATZ36_08915, A0A1E5IHR6)
  2-(2-carboxy-4-methylthiazol-5-yl)ethyl phosphate + 4-amino-2-methyl-5-(diphosphooxymethyl)pyrimidine + 2 H(+) = thiamine phosphate + CO2 + diphosphate [RHEA:47848]
  2-[(2R,5Z)-2-carboxy-4-methylthiazol-5(2H)-ylidene]ethyl phosphate + 4-amino-2-methyl-5-(diphosphooxymethyl)pyrimidine + 2 H(+) = thiamine phosphate + CO2 + diphosphate [RHEA:47844]
  4-methyl-5-(2-phosphooxyethyl)-thiazole + 4-amino-2-methyl-5-(diphosphooxymethyl)pyrimidine + H(+) = thiamine phosphate + diphosphate [RHEA:22328]

Sub-pathway: thiamine diphosphate from thiamine phosphate
Step 1 of 1: thiamine-phosphate kinase (EC 2.7.4.16). Genes: thiL (TGRD_494, B1H0F2), thiL (ATZ36_11505, A0A1E5IF26), thiL (ATZ36_11345, A0A1E5IF53), thiL (ATZ36_11715, A0A1E5IFA7), thiL (ATZ36_10720, A0A1E5IGS9), thiL (ATZ36_15730, A0A1E5IL72), thiL (ATZ36_14315, A0A1E5IM33)
  thiamine phosphate + ATP = thiamine diphosphate + ADP [RHEA:15913]

Not placed at a step:
Member: thiazole synthase (EC 2.8.1.10). Genes: TGRD_371 (B1H026), ATZ36_09405 (A0A1E5IG33), ATZ36_08900 (A0A1E5IGC0), ATZ36_03025 (A0A1E5IKM6), ATZ36_15805 (A0A1E5ILE2)
  [ThiS sulfur-carrier protein]-C-terminal-Gly-aminoethanethioate + 2-iminoacetate + 1-deoxy-D-xylulose 5-phosphate = [ThiS sulfur-carrier protein]-C-terminal Gly-Gly + 2-[(2R,5Z)-2-carboxy-4-methylthiazol-5(2H)-ylidene]ethyl phosphate + 2 H2O + H(+) [RHEA:26297]

Pathway: thiamine diphosphate biosynthesis (cofactor biosynthesis) in Candidatus Endomicrobiellum trichonymphae.
